A KEGG organism pathway
Organism: Cellulomonas shaoxiangyii (Prokaryotes > Bacteria > Actinomycetota > Cellulomonas)
The steps and any description are KEGG's general ones. This genome's genes are matched to them by orthology.

[Reactions]
- 3-Hydroxyanthranilate => Cinnavalininate. 2 3-Hydroxyanthranilate + 4 Oxygen <=> Cinnavalininate + 2 Superoxide + 2 Hydrogen peroxide + 2 H+ (R02670, EC 1.11.1.6). Catalysed by catalase: E5225_08245.
- (Indol-3-yl)acetamide => Indole-3-acetate. (Indol-3-yl)acetamide + H2O <=> Indole-3-acetate + Ammonia (R03096, EC 3.5.1.4). Catalysed by amidase: E5225_02080.
- 2-Oxoadipate => Glutaryl-CoA. 2-Oxoadipate + CoA + NAD+ <=> Glutaryl-CoA + CO2 + NADH + H+ (R01933, EC 1.2.1.-). Catalysed by dihydrolipoyl dehydrogenase: lpdA (E5225_07250).
- Acetoacetyl-CoA => Acetyl-CoA. 2 Acetyl-CoA <=> CoA + Acetoacetyl-CoA (R00238, EC 2.3.1.9). Catalysed by acetyl-CoA C-acetyltransferase: E5225_02790.

This pathway is Tryptophan metabolism - Cellulomonas shaoxiangyii.
KEGG pathway celz00380
Class: Metabolism > Amino acid metabolism
